# Protein BTG2 (Btg2, UniProt P27049)

Organism: Rattus norvegicus

## Function
Anti-proliferative protein; the function is mediated by association with deadenylase subunits of the CCR4-NOT complex. Activates mRNA deadenylation in a CNOT6 and CNOT7-dependent manner. In vitro can inhibit deadenylase activity of CNOT7 and CNOT8. Involved in cell cycle regulation. Could be involved in the growth arrest and differentiation of the neuronal precursors. Modulates transcription regulation mediated by ESR1. Involved in mitochondrial depolarization and neurite outgrowth (By similarity).

## Regulation
Fibroblast growth factor 1 activates (+) Protein BTG2
Beta-nerve growth factor activates (+) Protein BTG2
Protein BTG2 activates (+) BTG1 - PRMT1
Protein BTG2 activates (+) BTG1 - CAF1
Protein BTG2 activates (+) Homeobox protein Hox-B9
Cellular tumor antigen p53 activates (+) Protein BTG2
Protein BTG2 inhibits (-) G1/S-specific cyclin-D1